L-arabinan degradation in Sphingomonas abaci

Class: Glycan metabolism. Proteins placed by automatic annotation (unreviewed entries).

Other members. Genes: GGQ96_001304 (A0A7W7AHL5)
